Organism: Solanum tuberosum
Source: MapMan bin assignment (Mercator4 v7, UniTato)

Genes assigned to this bin (1):
- Soltu.DM.10G001380

MapMan bin: Photosynthesis > photophosphorylation > photosystem I > LHC-I complex > component *(LHCa2)
Identifier: 1.1.4.1.2
Parent bin: Photosynthesis > photophosphorylation > photosystem I > LHC-I complex
